One subsystem of EMBL GEMs Campylobacter pinnipediorum subsp pinnipediorum RM17260, a genome-scale metabolic model of Campylobacter pinnipediorum subsp pinnipediorum RM17260: 15 reactions and 2 genes.
The model file names no subsystems; reactions are grouped by the subsystem or pathway that their identifiers have in BiGG, VMH, KEGG or MetaCyc, so a group may be only a fragment of its pathway.

1. 4-hydroxybenzaldehyde transport via diffusion (extracellular to periplasm)
   4-Hydroxybenzaldehyde [extracellular space] ⇌ 4-Hydroxybenzaldehyde [periplasm]
   Genes: WP_069633013.1

2. 4-Hydroxybenzoate transport (extracellular)
   4-Hydroxybenzoate [extracellular space] ⇌ 4-Hydroxybenzoate [periplasm]
   Genes: WP_069633013.1

3. Benzoate transport via diffusion (extracellular to periplasm)
   Benzoate [extracellular space] ⇌ Benzoate [periplasm]
   Genes: WP_069633013.1

4. Fatty acid (dodecanoate) transport via facilitated irreversible diffusion (extracellular to periplasm)
   Dodecanoate (n-C12:0) [extracellular space] → Dodecanoate (n-C12:0) [periplasm]
   Genes: WP_078406256.1

5. Guanine transport via diffusion (extracellular to periplasm)
   Guanine [extracellular space] ⇌ Guanine [periplasm]
   Genes: WP_069633013.1

6. Hexadecenoate transport via facilitated irreversible diffusion (extracellular to periplasm)
   Hexadecenoate (n-C16:1) [extracellular space] → Hexadecenoate (n-C16:1) [periplasm]
   Genes: WP_078406256.1

7. KDO(2)-lipid IV A transport via vector (periplasm to extracellular)
   KDO(2)-lipid IV(A) [periplasm] → KDO(2)-lipid IV(A) [extracellular space]

8. Nitrogen exchange, diffusion (extra-organism to periplasm)
   Nitrogen [extracellular space] ⇌ Nitrogen [periplasm]
   Genes: WP_069633013.1

9. Octadecenoate (n-C18:1) transport via facilitated irreversible diffusion (extracellular to periplasm)
   Octadecenoate (n-C18:1) [extracellular space] → Octadecenoate (n-C18:1) [periplasm]
   Genes: WP_078406256.1

10. Oxalate:Formate antiporter (extracellular to periplasm)
   Oxalate [extracellular space] ⇌ Oxalate [periplasm]
   Genes: WP_069633013.1

11. Protoheme transport irreversible out via diffusion (periplasm to extracellular)
   Protoheme [periplasm] → Protoheme [extracellular space]

12. Salmochelin S4 Fe III transport via ton system extracellular
   H+ [periplasm] + Salmochelin-S4-Fe-III [extracellular space] → H+ [cytosol] + Salmochelin-S4-Fe-III [periplasm]

13. Toluene  outer membrane porin transport
   Toluene [extracellular space] ⇌ Toluene [periplasm]
   Genes: WP_069633013.1

14. Tetradecanoate transport via facilitated irreversible diffusion (extracellular to periplasm)
   Tetradecanoate (n-C14:0) [extracellular space] → Tetradecanoate (n-C14:0) [periplasm]
   Genes: WP_078406256.1

15. Tetradecenoate transport via facilitated irreversible diffusion (extracellular to periplasm)
   Tetradecenoate (n-C14:1) [extracellular space] → Tetradecenoate (n-C14:1) [periplasm]
   Genes: WP_078406256.1

Subsystem: Transport, Outer Membrane